A KEGG organism pathway
Organism: Xylanimonas cellulosilytica (Prokaryotes > Bacteria > Actinomycetota > Xylanimonas)
The steps and any description are KEGG's general ones. This genome's genes are matched to them by orthology.

[Genes]
- Xcel_0688: Exonuclease RNase T and DNA polymerase III [K02342; EC 2.7.7.7]
- Xcel_2004: DNA polymerase III, epsilon subunit [K02342; EC 2.7.7.7]
- Xcel_2129: DNA polymerase III, epsilon subunit [K02342; EC 2.7.7.7]
- Xcel_1296: DNA polymerase III, alpha subunit [K02337; EC 2.7.7.7]
- Xcel_0254: DNA polymerase III, subunits gamma and tau [K02343; EC 2.7.7.7]
- Xcel_0355: DNA polymerase III, delta prime subunit [K02341; EC 2.7.7.7]
- Xcel_2208: DNA polymerase III, delta subunit [K02340; EC 2.7.7.7]
- Xcel_0002: DNA polymerase III, beta subunit [K02338; EC 2.7.7.7]
- Xcel_3350: replicative DNA helicase [K02314; EC 5.6.2.3]
- Xcel_2156: DNA primase [K02316; EC 2.7.7.101]
- Xcel_0588: single-strand binding protein [K03111]
- Xcel_1088: single-strand binding protein [K03111]
- Xcel_1572: hypothetical protein [K03111]
- Xcel_2347: hypothetical protein [K03111]
- Xcel_3354: single-strand binding protein [K03111]
- Xcel_0160: ribonuclease H [K03469; EC 3.1.26.4]
- Xcel_2083: Phosphoglycerate mutase [K22316; EC 3.1.26.4, 3.1.3.73]
- Xcel_1173: Ribonuclease H [K03470; EC 3.1.26.4]
- Xcel_1509: DNA polymerase I [K02335; EC 2.7.7.7]
- Xcel_2404: DNA ligase, NAD-dependent [K01972; EC 6.5.1.2]

The pathway described above: DNA replication - Xylanimonas cellulosilytica
KEGG pathway xce03030
Class: Genetic Information Processing > Replication and repair
